A KEGG organism pathway
Organism: Equus caballus (horse) (Eukaryotes > Animals > Mammals > Perissodactyla)
The steps and any description are KEGG's general ones. This genome's genes are matched to them by orthology.

## Reaction sequence 1
Step 1: L-Glutamate => 4-Aminobutanoate. L-Glutamate <=> 4-Aminobutanoate + CO2 (R00261, EC 4.1.1.15). Catalysed by glutamate decarboxylase: GAD2 (100055419), GAD1 (100052860), 100055638, GAD2 (111772328).
Step 2: 4-Aminobutanoate <=> Succinate semialdehyde. 4-Aminobutanoate + 2-Oxoglutarate <=> Succinate semialdehyde + L-Glutamate (R01648, EC 2.6.1.19). Catalysed by 4-aminobutyrate aminotransferase / (S)-3-amino-2-methylpropionate transaminase: ABAT (100051470).
Step 3: Succinate semialdehyde => Succinate. Succinate semialdehyde + NAD+ + H2O <=> Succinate + NADH + H+ (R00713, EC 1.2.1.24). Catalysed by succinate-semialdehyde dehydrogenase: ALDH5A1 (100067559).

## Further reactions
  L-Glutamate <=> Ammonia + 2-Oxoglutarate. L-Glutamate + NAD+ + H2O <=> 2-Oxoglutarate + Ammonia + NADH + H+ (R00243, EC 1.4.1.3). Catalysed by glutamate dehydrogenase (NAD(P)+): 100069935, GLUD1 (100064139).
  L-Glutamate <=> Ammonia + 2-Oxoglutarate. L-Glutamate + NADP+ + H2O <=> 2-Oxoglutarate + Ammonia + NADPH + H+ (R00248, EC 1.4.1.3). Catalysed by glutamate dehydrogenase (NAD(P)+): 100069935, GLUD1.
  L-Glutamate => L-Glutamine. ATP + L-Glutamate + Ammonia <=> ADP + Orthophosphate + L-Glutamine (R00253, EC 6.3.1.2). Catalysed by glutamine synthetase: GLUL (100054716).
  L-Glutamine => Ammonia + L-Glutamate. L-Glutamine + H2O <=> L-Glutamate + Ammonia (R00256, EC 3.5.1.2, 6.3.5.5). Catalysed by glutaminase: GLS (100069617), GLS2 (100059765); carbamoyl-phosphate synthase / aspartate carbamoyltransferase / dihydroorotase: CAD (100055366).
  Ammonia => Carbamoyl phosphate. 2 ATP + Ammonia + CO2 + H2O <=> 2 ADP + Orthophosphate + Carbamoyl phosphate (R00149, EC 6.3.4.16). Catalysed by carbamoyl-phosphate synthase (ammonia): CPS1 (100050116).
  L-Glutamine => Carbamoyl phosphate. 2 ATP + L-Glutamine + HCO3- + H2O <=> 2 ADP + Orthophosphate + L-Glutamate + Carbamoyl phosphate (R00575, EC 6.3.5.5). Catalysed by carbamoyl-phosphate synthase / aspartate carbamoyltransferase / dihydroorotase: CAD.
  2-Oxoglutaramate => 2-Oxoglutarate. 2-Oxoglutaramate + H2O <=> 2-Oxoglutarate + Ammonia (R00269, EC 3.5.1.3). Catalysed by omega-amidase: NIT2 (100072286).
  L-Glutamine => D-Glucosamine 6-phosphate. L-Glutamine + D-Fructose 6-phosphate <=> L-Glutamate + D-Glucosamine 6-phosphate (R00768, EC 2.6.1.16). Catalysed by glutamine---fructose-6-phosphate transaminase (isomerizing): GFPT2 (100067002), GFPT1 (100061157).
  L-Glutamine => 5-Phosphoribosylamine. 5-Phosphoribosylamine + Diphosphate + L-Glutamate <=> L-Glutamine + 5-Phospho-alpha-D-ribose 1-diphosphate + H2O (R01072, EC 2.4.2.14). Catalysed by amidophosphoribosyltransferase: PPAT (100053805).
  (S)-1-Pyrroline-5-carboxylate <=> L-Glutamate. (S)-1-Pyrroline-5-carboxylate + NAD+ + 2 H2O <=> L-Glutamate + NADH + H+ (R00707, EC 1.2.1.88). Catalysed by 1-pyrroline-5-carboxylate dehydrogenase: ALDH4A1 (100147246), 111772327.
  (S)-1-Pyrroline-5-carboxylate <=> L-Glutamate. (S)-1-Pyrroline-5-carboxylate + NADP+ + 2 H2O <=> L-Glutamate + NADPH + H+ (R00708, EC 1.2.1.88). Catalysed by 1-pyrroline-5-carboxylate dehydrogenase: ALDH4A1, 111772327.
  Citrate => beta-Citryl-L-glutamate. ATP + Citrate + L-Glutamate <=> ADP + Orthophosphate + beta-Citryl-L-glutamate (R10677, EC 6.3.1.17). Catalysed by beta-citrylglutamate/N-acetylaspartylglutamate synthase: RIMKLB (100061350).
  L-Alanine <=> Pyruvate. L-Alanine + 2-Oxoglutarate <=> Pyruvate + L-Glutamate (R00258, EC 2.6.1.2). Catalysed by alanine transaminase: GPT2 (100056741), GPT (100064717).
  L-Alanine => Pyruvate. L-Alanine + Glyoxylate <=> Pyruvate + Glycine (R00369, EC 2.6.1.44). Catalysed by alanine-glyoxylate transaminase / (R)-3-amino-2-methylpropionate-pyruvate transaminase: AGXT2 (100053849); alanine-glyoxylate transaminase / serine-glyoxylate transaminase / serine-pyruvate transaminase: AGXT (100067459).
  2-Oxosuccinamate => Oxaloacetate. 2-Oxosuccinamate + H2O <=> Oxaloacetate + Ammonia (R00348, EC 3.5.1.3). Catalysed by omega-amidase: NIT2.
  L-Aspartate <=> Oxaloacetate. L-Aspartate + 2-Oxoglutarate <=> Oxaloacetate + L-Glutamate (R00355, EC 2.6.1.1). Catalysed by aspartate aminotransferase, cytoplasmic: GOT1 (100060793), GOT1L1 (100059580); aspartate aminotransferase, mitochondrial: GOT2 (100052607).
  L-Aspartate => Oxaloacetate. L-Aspartate + H2O + Oxygen <=> Oxaloacetate + Ammonia + Hydrogen peroxide (R00357, EC 1.4.3.2). Catalysed by L-amino-acid oxidase: IL4I1 (100147304), 100147151, 100055246.
  D-Aspartate => Oxaloacetate. D-Aspartate + H2O + Oxygen <=> Oxaloacetate + Ammonia + Hydrogen peroxide (R00359, EC 1.4.3.1). Catalysed by D-aspartate oxidase: DDO (100072326).
  L-Asparagine => L-Aspartate. L-Asparagine + H2O <=> L-Aspartate + Ammonia (R00485, EC 3.5.1.1). Catalysed by L-asparaginase / beta-aspartyl-peptidase: ASRGL1 (100146450), ASRGL1 (100146576).
  L-Aspartate => N-Acetyl-L-aspartate. Acetyl-CoA + L-Aspartate <=> CoA + N-Acetyl-L-aspartate (R00487, EC 2.3.1.17). Catalysed by aspartate N-acetyltransferase: ASPNAT (100052893).
  N-Acetyl-L-aspartate => L-Aspartate. N-Acetyl-L-aspartate + H2O <=> Acetate + L-Aspartate (R00488, EC 3.5.1.15). Catalysed by aspartoacylase: ASPA (100060454).
  L-Aspartate <=> L-Asparagine. ATP + L-Aspartate + L-Glutamine + H2O <=> AMP + Diphosphate + L-Asparagine + L-Glutamate (R00578, EC 6.3.5.4). Catalysed by asparagine synthase (glutamine-hydrolysing): ASNS (100063632).
  L-Aspartate => N6-(1,2-Dicarboxyethyl)-AMP. GTP + IMP + L-Aspartate <=> GDP + Orthophosphate + N6-(1,2-Dicarboxyethyl)-AMP (R01135, EC 6.3.4.4). Catalysed by adenylosuccinate synthase: ADSS2 (100062135), ADSS1 (102148062).
  N6-(1,2-Dicarboxyethyl)-AMP => Fumarate. N6-(1,2-Dicarboxyethyl)-AMP <=> Fumarate + AMP (R01083, EC 4.3.2.2). Catalysed by adenylosuccinate lyase: ADSL (100070427).
  L-Aspartate => N-Carbamoyl-L-aspartate. Carbamoyl phosphate + L-Aspartate <=> Orthophosphate + N-Carbamoyl-L-aspartate (R01397, EC 2.1.3.2). Catalysed by carbamoyl-phosphate synthase / aspartate carbamoyltransferase / dihydroorotase: CAD.
  L-Aspartate => N-(L-Arginino)succinate. ATP + L-Citrulline + L-Aspartate <=> AMP + Diphosphate + N-(L-Arginino)succinate (R01954, EC 6.3.4.5). Catalysed by argininosuccinate synthase: ASS1 (100069776).
  N-(L-Arginino)succinate => Fumarate. N-(L-Arginino)succinate <=> Fumarate + L-Arginine (R01086, EC 4.3.2.1). Catalysed by argininosuccinate lyase: ASL (100060801).
  N-Acetyl-L-aspartate => N-Acetylaspartylglutamate. ATP + N-Acetyl-L-aspartate + L-Glutamate <=> ADP + Orthophosphate + N-Acetylaspartylglutamate (R10678, EC 6.3.2.41, 6.3.2.42). Catalysed by beta-citrylglutamate/N-acetylaspartylglutamate synthase: RIMKLB; N-acetylaspartylglutamate/N-acetylaspartylglutamylglutamate synthase: RIMKLA (100067475).
  N-Acetylaspartylglutamate => N-Acetyl-L-aspartate. N-Acetylaspartylglutamate + H2O <=> N-Acetyl-L-aspartate + L-Glutamate (R10687, EC 3.4.17.21). Catalysed by glutamate carboxypeptidase II (folate hydrolase 1): FOLH1 (100060132).
  N-Acetylaspartylglutamate => N-Acetylaspartylglutamylglutamate. ATP + N-Acetylaspartylglutamate + L-Glutamate <=> ADP + Orthophosphate + N-Acetylaspartylglutamylglutamate (R10693, EC 6.3.2.42). Catalysed by N-acetylaspartylglutamate/N-acetylaspartylglutamylglutamate synthase: RIMKLA.
  N-Acetylaspartylglutamylglutamate => N-Acetylaspartylglutamate. N-Acetylaspartylglutamylglutamate + H2O <=> N-Acetylaspartylglutamate + L-Glutamate (R10688, EC 3.4.17.21). Catalysed by glutamate carboxypeptidase II (folate hydrolase 1): FOLH1.

## Compounds on the reference map, across all species
Ammonia; Pyruvate; L-Glutamate; 2-Oxoglutarate; Oxaloacetate; L-Alanine; Succinate; L-Aspartate; L-Glutamine; Fumarate; L-Asparagine; Citrate; Carbamoyl phosphate; Succinate semialdehyde; 4-Aminobutanoate; D-Glucosamine 6-phosphate; D-Aspartate; N-Carbamoyl-L-aspartate; 2-Oxoglutaramate; N-Acetyl-L-aspartate; 2-Oxosuccinamate; 5-Phosphoribosylamine; N-(L-Arginino)succinate; N6-(1,2-Dicarboxyethyl)-AMP; (S)-1-Pyrroline-5-carboxylate; N-Acetylaspartylglutamate; beta-Citryl-L-glutamate; N-Acetylaspartylglutamylglutamate

This pathway is Alanine, aspartate and glutamate metabolism - Equus caballus (horse).
KEGG pathway ecb00250
Class: Metabolism > Amino acid metabolism

## Modules complete in this genome
  GABA (gamma-Aminobutyrate) shunt (M00027)

## Related pathways
  Glycolysis / Gluconeogenesis; Citrate cycle (TCA cycle); Arginine biosynthesis; Purine metabolism; Pyrimidine metabolism; Glycine, serine and threonine metabolism; Arginine and proline metabolism; Histidine metabolism; beta-Alanine metabolism; D-Amino acid metabolism; Glutathione metabolism; Amino sugar and nucleotide sugar metabolism; Pyruvate metabolism; Glyoxylate and dicarboxylate metabolism; Butanoate metabolism; Nicotinate and nicotinamide metabolism; Pantothenate and CoA biosynthesis; Porphyrin metabolism; Nitrogen metabolism

## References
  Nishizuka Y et al. [Cellular Functions and Metabolic Maps] (In Japanese) Tokyo Kagaku Dojin (1997)
  Wu G. Intestinal mucosal amino acid catabolism. J Nutr 128:1249-52 (1998) PMID:9687539
